Organism: Cynara cardunculus var. scolymus

Inferred computationally, by protein orthology, from the curated rice pathway; names of forms and residue numbers follow that pathway's proteins.

Steps (the source gives no order; links and order are inferred where one step's product is used by another):

Step 1. DWARF3 (D3) [nucleoplasm]->D53/D3 complex [nucleoplasm]
Equation: Ccrd_025407 + Homologues of DWARF53 (D53) -> D53/D3 complex
Takes place in: nucleoplasm
Where:
  Homologues of DWARF53 (D53) = any of Ccrd_018028, Ccrd_011653
  D53/D3 complex = complex of Ccrd_025407, Homologues of DWARF53 (D53)
Follows, from another pathway: Expression of DWARF3
Leads to: step 2, step 4

Step 2. Formation of D53 repressor complex
Equation: D53/D3 complex + TPL/TPR -> D3/D53/TPR:TPL complex
Takes place in: nucleoplasm
Where:
  TPL/TPR = any of Ccrd_020137, Ccrd_006355, Homologues of TPR3 (LOC_Os03g14980)
  Homologues of TPR3 (LOC_Os03g14980) = any of Ccrd_015604, Ccrd_022692
  D3/D53/TPR:TPL complex = complex of TPL/TPR, D53/D3 complex

Step 3. Strigolactone (SL) binds to its receptor D14
Equation: Homologues of DWARF14 (D14) + strigolactone -> Strigolactone D14 complex
Takes place in: nucleoplasm
Where:
  Homologues of DWARF14 (D14) = any of Ccrd_023994, Ccrd_023510, Ccrd_022319
  Strigolactone D14 complex = complex of strigolactone, Homologues of DWARF14 (D14)
Leads to: step 4

Step 4. Ubiquitination of D53 in response to SL availability.
Equation: Ubiquitination complex + Homologues of E2 like + D53/D3 complex + Strigolactone D14 complex -> D53/Ubiquitination complex
Takes place in: nucleoplasm
Where:
  Homologues of E2 like = any of Ccrd_017962, Ccrd_003795
  D53/Ubiquitination complex = complex of Ccrd_025407, Homologues of DWARF53 (D53), Ubiquitination complex, Homologues of E2 like
Leads to: step 5

Step 5. proteosome mediated degradation of D53
Equation: D53/Ubiquitination complex -> proteosome mediated degraded D53
Takes place in: nucleoplasm

Participating genes (sub-pathways included) (17): Ccrd_003590, Ccrd_003795, Ccrd_006355, Ccrd_006752, Ccrd_007650, Ccrd_008105, Ccrd_011653, Ccrd_015604, Ccrd_017962, Ccrd_018028, Ccrd_020137, Ccrd_021895, Ccrd_022319, Ccrd_022692, Ccrd_023510, Ccrd_023994, Ccrd_025407

These steps make up the pathway: Strigolactone signaling
Plant Reactome R-CCD-5654828; GO: response to strigolactone (GO:1902347)

Part of: Hormone signaling, transport, and metabolism; Shoot gravitropism: development, growth, and architecture of shoot in response to gravity
Contains the pathways:
- Strigolactone biosynthesis